EMBL GEMs Asaia bogorensis NBRC 16594: Transport
Organism: Asaia bogorensis NBRC 16594
66 reactions and 41 genes.
The model file names no subsystems; reactions are grouped by the subsystem or pathway that their identifiers have in BiGG, VMH, KEGG or MetaCyc, so a group may be only a fragment of its pathway.

- H+ [extracellular space] + 2-Phosphoglycolate [extracellular space] ⇌ 2-Phosphoglycolate [cytosol] + H+ [cytosol]. 2 Phosphoglycolate transport inout via proton symport, no gene assigned.
- 4-Hydroxy-L-threonine [extracellular space] ⇌ 4-Hydroxy-L-threonine [periplasm]. 4-hydroxy-L-threonine transport, encoded by Asbog_RS08050.
- 5-Methylthio-D-ribose [extracellular space] + H+ [extracellular space] ⇌ 5-Methylthio-D-ribose [cytosol] + H+ [cytosol]. 5 Methylthio D ribose transport inout via proton symport, no gene assigned.
- L Arabinitol [extracellular space] ⇌ L Arabinitol [cytosol]. L arabinitol transport via passive diffusion, no gene assigned.
- Adenosine [extracellular space] + H+ [extracellular space] → Adenosine [cytosol] + H+ [cytosol]. Adenosine transport in via proton symport, encoded by Asbog_RS08930.
- ATP [cytosol] + H2O [cytosol] + L-Arabinose [extracellular space] → ADP [cytosol] + L-Arabinose [cytosol] + H+ [cytosol] + Phosphate [cytosol]. L-arabinose transport via ABC system (EC 3.6.3.17), encoded by Asbog_RS04775.
- L-Arabinose [extracellular space] + H+ [extracellular space] ⇌ L-Arabinose [cytosol] + H+ [cytosol]. L-arabinose transport via proton symport, encoded by Asbog_RS00455 or WP_083510840.1.
- L-Aspartate [extracellular space] + H+ [extracellular space] ⇌ L-Aspartate [cytosol] + H+ [cytosol]. L aspartate reversible transport via proton symport, encoded by WP_062164099.1.
- Beta-Alanine [extracellular space] + H+ [extracellular space] → Beta-Alanine [cytosol] + H+ [cytosol]. Beta Alanine transport in via proton symport, encoded by WP_083510925.1.
- R R 2 3 Butanediol [cytosol] ⇌ R R 2 3 Butanediol [extracellular space]. R R  butanediol transport, no gene assigned.
- ATP [cytosol] + H2O [cytosol] + Butanesulfonate [extracellular space] → ADP [cytosol] + H+ [cytosol] + Phosphate [cytosol] + Butanesulfonate [cytosol]. Butanesulfonate transport via ABC system, no gene assigned.
- Cadmium [cytosol] + H+ [extracellular space] + Potassium [extracellular space] → H+ [cytosol] + Potassium [cytosol] + Cadmium [extracellular space]. Cadminum transport out via antiport, encoded by Asbog_RS02820.
- ATP [cytosol] + Cu2+ [cytosol] + H2O [cytosol] → ADP [cytosol] + H+ [cytosol] + Phosphate [cytosol] + Cu2+ [extracellular space]. Copper export via ATPase (EC 3.6.3.4), encoded by Asbog_RS07240.
- Cytidine [extracellular space] + H+ [extracellular space] → Cytidine [cytosol] + H+ [cytosol]. Cytidine transport in via proton symport, encoded by Asbog_RS08930.
- H+ [extracellular space] + Diacetyl [cytosol] → H+ [cytosol] + Diacetyl [extracellular space]. Diacetyl transport out via proton antiport, no gene assigned.
- Dodecanoate (n-C12:0) [periplasm] + H+ [periplasm] → Dodecanoate (n-C12:0) [cytosol] + H+ [cytosol]. Dodecanoate transport via proton symport, no gene assigned.
- Dihydroxyacetone [extracellular space] ⇌ Dihydroxyacetone [cytosol]. Dihydroxyacetone transport via facilitated diffusion, no gene assigned.
- 1-deoxy-D-xylulose [extracellular space] ⇌ 1-deoxy-D-xylulose [periplasm]. 1-deoxy-d-xyluose transport, encoded by Asbog_RS08050.
- ATP [cytosol] + H2O [cytosol] + Ethanesulfonate [extracellular space] → ADP [cytosol] + H+ [cytosol] + Phosphate [cytosol] + Ethanesulfonate [cytosol]. Ethanesulfonate transport via ABC system, no gene assigned.
- ATP [cytosol] + H2O [cytosol] + Fe3+ [extracellular space] → ADP [cytosol] + Fe3+ [cytosol] + H+ [cytosol] + Phosphate [cytosol]. Iron (III) transport via ABC system (EC 3.6.3.30), encoded by (Asbog_RS02030 and Asbog_RS02035 and Asbog_RS07950) or (Asbog_RS02030 and Asbog_RS02035 and Asbog_RS02025).
- Fe3+ [extracellular space] → Fe3+ [cytosol]. Ferric iron uptake, plasma membrane, encoded by Asbog_RS07255.
- Phosphoenolpyruvate [cytosol] + D-Fructose [extracellular space] → D-Fructose 1-phosphate [cytosol] + Pyruvate [cytosol]. D-fructose transport via PEP:Pyr PTS, no gene assigned.
- D-Fructose [periplasm] + H+ [periplasm] → D-Fructose [cytosol] + H+ [cytosol]. D-fructose transport in via proton symport (periplasm), encoded by WP_083510667.1.
- Fumarate [extracellular space] + H+ [extracellular space] ⇌ Fumarate [cytosol] + H+ [cytosol]. Fumarate reversible transport via symport, encoded by WP_062164099.1.
- D-Galactose [extracellular space] + H+ [extracellular space] → D-Galactose [cytosol] + H+ [cytosol]. D galactose transport in via proton symport, encoded by Asbog_RS09730 or Asbog_RS09160 or WP_083510840.1.
- D-Galacturonate [extracellular space] + H+ [extracellular space] ⇌ D-Galacturonate [cytosol] + H+ [cytosol]. D-galacturonate transport via proton symport, reversible, encoded by Asbog_RS04715.
- D-Glucuronate [extracellular space] + H+ [extracellular space] ⇌ D-Glucuronate [cytosol] + H+ [cytosol]. D-glucuronate transport via proton symport, reversible, encoded by Asbog_RS04715.
- ATP [cytosol] + H2O [cytosol] + Beta-1,3/1,4-glucan (Barley, n=6, Glc beta1->3,4 Glc) [extracellular space] → ADP [cytosol] + H+ [cytosol] + Phosphate [cytosol] + Beta-1,3/1,4-glucan (Barley, n=6, Glc beta1->3,4 Glc) [cytosol]. Glucan transport via ATP transporter, no gene assigned.
- ATP [cytosol] + H2O [cytosol] + Beta-1,3/1,4-glucan (Barley, n=4, Glc beta1->3,4 Glc) [extracellular space] → ADP [cytosol] + H+ [cytosol] + Phosphate [cytosol] + Beta-1,3/1,4-glucan (Barley, n=4, Glc beta1->3,4 Glc) [cytosol]. Glucan transport via ATP transporter, no gene assigned.
- L-Glutamate [extracellular space] + H+ [extracellular space] ⇌ L-Glutamate [cytosol] + H+ [cytosol]. L glutamate transport via proton symport  reversible, encoded by WP_062164099.1.
- L-Glutamate [extracellular space] + Sodium [extracellular space] → L-Glutamate [cytosol] + Sodium [cytosol]. Na+/glutamate symport, encoded by WP_062164099.1.
- Glycine betaine [extracellular space] + H+ [extracellular space] ⇌ Glycine betaine [cytosol] + H+ [cytosol]. Glycine betaine transport via proton symport, reversible, no gene assigned.
- L-gulonate [extracellular space] ⇌ L-gulonate [periplasm]. L-gulonate transport, encoded by Asbog_RS08050.
- Carbonic acid [extracellular space] ⇌ Carbonic acid [cytosol]. H2CO3TP, no gene assigned.
- ATP [cytosol] + H2O [cytosol] + Hexanesulfonate [extracellular space] → ADP [cytosol] + H+ [cytosol] + Phosphate [cytosol] + Hexanesulfonate [cytosol]. Hexanesulfonate transport via ABC system, no gene assigned.
- H+ [extracellular space] + 4-Hydroxyphenylacetate [extracellular space] ⇌ H+ [cytosol] + 4-Hydroxyphenylacetate [cytosol]. Ydroxyphenylacetate transport in via proton symporter, no gene assigned.
- Indole 3 acetaldehyde [cytosol] ⇌ Indole 3 acetaldehyde [extracellular space]. Indoleacetaldehyde transport  extracellular, no gene assigned.
- H+ [extracellular space] + Myo-Inositol [extracellular space] ⇌ H+ [cytosol] + Myo-Inositol [cytosol]. Inositol transport in via proton symport, encoded by Asbog_RS07915.
- ATP [cytosol] + H2O [cytosol] + Isethionate [extracellular space] → ADP [cytosol] + H+ [cytosol] + Phosphate [cytosol] + Isethionate [cytosol]. Isethionate transport via ABC system, no gene assigned.
- ATP [cytosol] + H2O [cytosol] + Potassium [extracellular space] → ADP [cytosol] + H+ [cytosol] + Potassium [cytosol] + Phosphate [cytosol]. Potassium ABC transporter (EC 3.6.3.12), encoded by kdpA and kdpC and kdpB.
- L-Leucine [periplasm] + Sodium [periplasm] ⇌ L-Leucine [cytosol] + Sodium [cytosol]. L-leucine transport in via sodium symport, no gene assigned.
- L-Lactate [cytosol] + H+ [extracellular space] → H+ [cytosol] + L-Lactate [extracellular space]. L LACt3, encoded by Asbog_RS07280.
- ATP [cytosol] + H2O [cytosol] + Laminaribiose [extracellular space] → ADP [cytosol] + H+ [cytosol] + Phosphate [cytosol] + Laminaribiose [cytosol]. Laminoribiose transport via ABC-transporter, no gene assigned.
- H+ [extracellular space] + L-Malate [extracellular space] ⇌ H+ [cytosol] + L-Malate [cytosol]. L malate reversible transport via proton symport, encoded by WP_062164099.1.
- ATP [cytosol] + H2O [cytosol] + Maltoheptaose [extracellular space] → ADP [cytosol] + H+ [cytosol] + Maltoheptaose [cytosol] + Phosphate [cytosol]. MALTHPabc, no gene assigned.
- ATP [cytosol] + H2O [cytosol] + Maltohexaose [extracellular space] → ADP [cytosol] + H+ [cytosol] + Maltohexaose [cytosol] + Phosphate [cytosol]. Maltohexaose transport via ABC system, no gene assigned.
- ATP [cytosol] + H2O [cytosol] + L-Methionine [extracellular space] → ADP [cytosol] + H+ [cytosol] + L-Methionine [cytosol] + Phosphate [cytosol]. L-methionine transport via ABC system, encoded by Asbog_RS01120 and Asbog_RS01110 and Asbog_RS14760.
- H+ [extracellular space] + Mn2+ [extracellular space] → H+ [cytosol] + Mn2+ [cytosol]. Manganese transport in via proton symport, encoded by Asbog_RS11030.
- ATP [cytosol] + H2O [cytosol] + Nickel [extracellular space] → ADP [cytosol] + H+ [cytosol] + Nickel [cytosol] + Phosphate [cytosol]. Nickel transport via ABC system (EC 3.6.3.24), encoded by Asbog_RS11785.
- H+ [extracellular space] + Nitrite [extracellular space] ⇌ H+ [cytosol] + Nitrite [cytosol]. Nitrite transport in via proton symport, reversible, no gene assigned.
- H+ [periplasm] + Undecaprenyl diphosphate galactose-rhamnose-mannose-abequose-acetyl [cytosol] → H+ [cytosol] + Undecaprenyl diphosphate galactose-rhamnose-mannose-abequose-acetyl [periplasm]. O-antigen unit (O5) translocase, no gene assigned.
- Undecaprenyl diphosphate galactose-rhamnose-mannose-abequose-acetyl [periplasm] → Undecaprenyl diphosphate galactose-rhamnose-mannose-abequose-acetyl [extracellular space]. O-antigen unit (O5) translocase, no gene assigned.
- Phthiocerol dimycocerosate A (Mtb) [cytosol] → Phthiocerol dimycocerosate A (Mtb) [extracellular space]. Pdima translocase, no gene assigned.
- ATP [cytosol] + H2O [cytosol] + Phosphate [extracellular space] → ADP [cytosol] + H+ [cytosol] + 2 Phosphate [cytosol]. Phosphate transport via ABC system (EC 3.6.3.27), encoded by pstC and pstA and pstB and pstS.
- Quinate [extracellular space] ⇌ Quinate [periplasm]. QUINtex, encoded by WP_062165772.1.
- H+ [extracellular space] + Raffinose [extracellular space] → H+ [cytosol] + Raffinose [cytosol]. Raffinose transport in via proton symport, no gene assigned.
- H+ [extracellular space] + Sulfate [extracellular space] → H+ [cytosol] + Sulfate [cytosol]. Sulfate transport in via proton symport, encoded by Asbog_RS01350.
- Sulfur [extracellular space] ⇌ Sulfur [cytosol]. Sulfur diffusion, spontaneous (no gene).
- ATP [cytosol] + H2O [cytosol] + Sulfoacetate [extracellular space] → ADP [cytosol] + H+ [cytosol] + Phosphate [cytosol] + Sulfoacetate [cytosol]. Sulfoacetate transport via ABC system, no gene assigned.
- H+ [extracellular space] + Thymidine [extracellular space] → H+ [cytosol] + Thymidine [cytosol]. Thymidine transport in via proton symport, encoded by Asbog_RS08930.
- ATP [cytosol] + H2O [cytosol] + Xylotriose [extracellular space] → ADP [cytosol] + H+ [cytosol] + Phosphate [cytosol] + Xylotriose [cytosol]. Xylotriose ABC transport, no gene assigned.
- ATP [cytosol] + H2O [cytosol] + D-Xylose [extracellular space] → ADP [cytosol] + H+ [cytosol] + Phosphate [cytosol] + D-Xylose [cytosol]. D-xylose transport via ABC system, encoded by (Asbog_RS02225 and Asbog_RS06640 and Asbog_RS06650) or (mmsA and mmsB and chvE).
- ATP [cytosol] + H2O [cytosol] + Xylobiose [extracellular space] → ADP [cytosol] + H+ [cytosol] + Phosphate [cytosol] + Xylobiose [cytosol]. Xylobiose ABC transport, no gene assigned.
- H+ [extracellular space] + D-Xylose [extracellular space] → H+ [cytosol] + D-Xylose [cytosol]. D-xylose transport in via proton symport, encoded by WP_062163855.1 or Asbog_RS07915 or WP_083510840.1.
- Zinc [cytosol] + H+ [extracellular space] + Potassium [extracellular space] → H+ [cytosol] + Potassium [cytosol] + Zinc [extracellular space]. Zinc transport out via antiport, encoded by Asbog_RS02820.
- ATP [cytosol] + H2O [cytosol] + Zinc [extracellular space] → ADP [cytosol] + H+ [cytosol] + Phosphate [cytosol] + Zinc [cytosol]. Zinc transport via ABC system (EC 3.6.3.5), no gene assigned.